Target: Vdac1
Organism: Rattus norvegicus (translated from human by orthology)
Identifier: A0A8I6AKF7

Regulation collected from pathway and interaction resources:
- Gsk3b inhibits Vdac1 [PhosphoSite, REACH, SPIKE, Sparser; PMID 18381814, 25296756, 19720099, 21530686, 22995655, 23993956, 26883165, 29682501, 16288047]
- Bcl2l1 inhibits Vdac1 [HINT, HPRD, SIGNOR, SPIKE; PMID 10365962, 10737788, 12767928, 15637055, 20080789, 16189514, 17209561]
- Bcl2l1 (Bcl-2-like protein 1) inhibits Vdac1 [HINT, HPRD, SIGNOR, SPIKE; PMID 10365962, 10737788, 12767928, 15637055, 20080789, 16189514, 17209561]
- Nek1 inhibits Vdac1 [PhosphoSite, REACH, RLIMS-P, SIGNOR, Sparser, iPTMnet; PMID 19158487, 20230784, 25545271, 22988443, 24970796, 30542671]
- A0A8I6GCB5 activates Vdac1 [HINT, HPRD, MPPI, SIGNOR, SPIKE; PMID 12767928, 15637055, 9843949, 10365962, 16189514]
- A6JB34 activates Vdac1 [HINT, HPRD, MPPI, SIGNOR, SPIKE; PMID 12767928, 15637055, 9843949, 10365962, 16189514]
- F7EQF3 activates Vdac1 [HPRD, MPPI, SPIKE; PMID 10639121, 9843949, 10365962]
- A6JIE3 activates Vdac1 [SIGNOR; PMID 30061676]
- Bcl2l11 (Bcl-2-like protein 11) activates Vdac1 [HPRD, SPIKE; PMID 12118373]
- F7FJ32 inhibits Vdac1 [REACH, SIGNOR, Sparser; PMID 30929899]
- Fam162a (Protein FAM162A) activates Vdac1 [SIGNOR; PMID 15082785]
- Myc (Myc proto-oncogene protein) activates Vdac1 [SPIKE; PMID 17093053]
- Prkce acts on Vdac1 [HPRD, PhosphoPoint; PMID 12663490]
- Prkn inhibits Vdac1 [SPIKE; PMID 20098416]
- Sod1 inhibits Vdac1 [KEGG, SIGNOR; PMID 20797535]
- Signalling regulators without a cited paper, each inhibits Vdac1: A0A8I6AJ02, A6HCX9 [KEGG]
- Signalling regulators without a cited paper, each activates Vdac1: A6KFB0, Ppid [KEGG-MEDICUS]; Mapk8 [Wang]
- A0A0G2JSI8 regulates transcription of Vdac1 [HTRIdb; PMID 20610535]
- Foxp3 regulates transcription of Vdac1 [HTRIdb; PMID 20554955]
- Binding partners, no direction known: Ckmt1 [HPRD, SPIKE; PMID 11602586, 7525559, 16189514]; Dynlt1 [HPRD, Lit-BM-17; PMID 12009301]; Dynlt3 [HPRD, SPIKE; PMID 12009301, 16189514]; Gsn [HPRD, SPIKE; PMID 11039896, 17254575]; Hk1 [HPRD, Lit-BM-17, SPIKE; PMID 10978502, 22304920, 16189514]; Raf1 [BioGRID, HPRD; PMID 12079506]; Tomm20 [HINT, HPRD, SPIKE; PMID 35271311, 9119086, 16189514]; Vdac1 [DIP, HINT, IntAct, Lit-BM-17; PMID 18832158, 28608415]